1,6-anhydro-N-acetylmuramate degradation in Metallibacterium scheffleri

Class: Amino-sugar metabolism. Proteins placed by automatic annotation (unreviewed entries).

Member: anhydro-N-acetylmuramic acid kinase (EC 2.7.1.170). Genes: anmK (B1806_06140, A0A4S3KPM2)
  1,6-anhydro-N-acetyl-beta-muramate + ATP + H2O = N-acetyl-D-muramate 6-phosphate + ADP + H(+) [RHEA:24952]
